Enterobacter hormaechei WCHEH090011
===================================

Carbohydrate-active enzymes of this genome, by CAZy family (locus or protein name [GenBank protein]).
Taxonomy ID: 158836
Lineage: cellular organisms; Bacteria; Pseudomonadati; Pseudomonadota; Gammaproteobacteria; Enterobacterales; Enterobacteriaceae; Enterobacter; Enterobacter cloacae complex
Glycoside Hydrolases (GH) in 71 proteins; GlycosylTransferases (GT) in 43 proteins; Polysaccharide Lyases (PL) in 1 proteins; Carbohydrate Esterases (CE) in 6 proteins; Auxiliary Activitys (AA) in 1 proteins; Carbohydrate-Binding Modules (CBM) in 14 proteins

GH1 (6): EKN58_015115 [QBH64107.1]; EKN58_004420 [QBH62144.1]; EKN58_004125 [QBH62089.1]; EKN58_000245 [QBH61384.1]; EKN58_004975 [QBH62249.1]; EKN58_006090 [QBH62455.1]
GH2 (1): EKN58_017245 [QBH64485.1]
GH3 (3): EKN58_013695 (NagZ) [QBH63837.1]; EKN58_012755 [QBH63664.1]; EKN58_007315 (BglX) [QBH62680.1]
GH4 (3): EKN58_012955 [QBH63702.1]; EKN58_005890 [QBH62415.1]; EKN58_000100 [QBH61357.1]
GH5 (1): EKN58_019455 [QBH64891.1]
GH8 (1): EKN58_021620 (BcsZ) [QBH65293.1]
GH13 (6): EKN58_019810 (TreC) [QBH64956.1]; EKN58_021800 [QBH65317.1]; EKN58_010995 (TreY) [QBH63338.1]; EKN58_008145 [QBH62830.1]; EKN58_004270 [QBH62115.1]; EKN58_010275 [QBH63205.1]
GH18 (1): EKN58_013115 [QBH63734.1]
GH18+CBM5+CBM5 (1): EKN58_014750 [QBH64035.1]
GH19 (1): EKN58_008765 [QBH62940.1]
GH19+CBM73 (1): EKN58_014740 [QBH64033.1]
GH20 (1): EKN58_019775 [QBH64949.1]
GH23 (5): EKN58_018955 [QBH64804.1]; EKN58_003795 (MltC) [QBH65532.1]; EKN58_014745 (IagB) [QBH64034.1]; EKN58_005755 (MltF) [QBH62389.1]; EKN58_009365 (EmtA) [QBH63049.1]
GH23+CBM50+CBM50 (1): EKN58_017955 (MltD) [QBH64618.1]
GH24 (6): EKN58_021555 (fragment) [QBH65280.1]; EKN58_013405 [QBH63785.1]; EKN58_016720 [QBH64391.1]; EKN58_003015 [QBH61886.1]; EKN58_003225 [QBH61927.1]; EKN58_008345 [QBH62862.1]
GH28 (1): EKN58_011135 [QBH63364.1]
GH31 (4): EKN58_022430 [QBH65435.1]; EKN58_015090 [QBH64102.1]; EKN58_013165 [QBH63744.1]; EKN58_000550 (YicI) [QBH61439.1]
GH32 (1): EKN58_010920 [QBH63323.1]
GH36 (2): EKN58_022320 [QBH65413.1]; EKN58_002580 [QBH61804.1]
GH37 (2): EKN58_021540 (TreF) [QBH65277.1]; EKN58_009380 [QBH63052.1]
GH38 (1): EKN58_015585 (MngB) [QBH64190.1]
GH43 (1): EKN58_018455 [QBH64709.1]
GH43+CBM91 (1): EKN58_019695 [QBH64935.1]
GH65 (1): EKN58_010310 [QBH63211.1]
GH73 (2): EKN58_021795 [QBH65316.1]; EKN58_013835 (FlgJ) [QBH63862.1]
GH77 (1): EKN58_021025 [QBH65179.1]
GH88 (1): EKN58_003540 [QBH61984.1]
GH102 (1): EKN58_004550 (MltA) [QBH62167.1]
GH103 (1): EKN58_005055 (MltB) [QBH62265.1]
GH105 (1): EKN58_008600 [QBH65570.1]
GH154 (1): EKN58_003530 [QBH61982.1]
GH186 (2): EKN58_013990 (MdoG) [QBH63892.1]; EKN58_011395 [QBH63413.1]
GHnc (3): EKN58_023485 [QBH65788.1]; EKN58_023270 [QBH65745.1]; EKN58_013745 (YceG) [QBH63845.1]
GT2 (12): EKN58_021320 [QBH65235.1]; EKN58_013985 (MdoH) [QBH63891.1]; EKN58_016565 [QBH64362.1]; EKN58_021630 [QBH65295.1]; EKN58_000790 [QBH61483.1]; EKN58_000705 [QBH61468.1]; EKN58_008330 [QBH62859.1]; EKN58_000745 [QBH61474.1]; EKN58_007560 (WcaA) [QBH62725.1]; EKN58_003685 (PgaC) [QBH62012.1]; EKN58_007580 (WcaE) [QBH62729.1]; EKN58_000695 [QBH61466.1]
GT4 (9): EKN58_000710 [QBH61469.1]; EKN58_007680 [QBH62748.1]; EKN58_007665 [QBH62745.1]; EKN58_007605 (WcaI) [QBH62733.1]; EKN58_000785 [QBH61482.1]; EKN58_007670 [QBH62746.1]; EKN58_000715 [QBH61470.1]; EKN58_007635 (WcaL) [QBH62739.1]; EKN58_007685 [QBH62749.1]
GT5 (1): EKN58_021065 (GlgA) [QBH65672.1]
GT9 (3): EKN58_000720 (RfaQ) [QBH61471.1]; EKN58_000760 (RfaF) [QBH61477.1]; EKN58_000755 (RfaC) [QBH61476.1]
GT19 (1): EKN58_018105 (LpxB) [QBH64642.1]
GT20 (1): EKN58_008480 [QBH62885.1]
GT25 (1): EKN58_011895 [QBH63508.1]
GT26 (1): EKN58_000910 [QBH61505.1]
GT28 (1): EKN58_018555 (MurG) [QBH64728.1]
GT30 (1): EKN58_000700 [QBH61467.1]
GT35 (2): EKN58_021060 [QBH65186.1]; EKN58_021030 [QBH65180.1]
GT51 (4): EKN58_020925 [QBH65160.1]; EKN58_018260 [QBH64673.1]; EKN58_005905 [QBH62418.1]; EKN58_002255 [QBH61743.1]
GT56 (1): EKN58_000900 [QBH61503.1]
GT119 (2): EKN58_018560 (FtsW) [QBH64729.1]; EKN58_015950 (RodA) [QBH64248.1]
GT120 (1): EKN58_000905 [QBH61504.1]
GTnc (2): EKN58_007570 (WcaC) [QBH62727.1]; EKN58_008780 [QBH62943.1]
PL22 (1): EKN58_004345 [QBH62129.1]
CE4+GH153 (1): EKN58_003690 (PgaB) [QBH62013.1]
CE8 (1): EKN58_015410 [QBH64162.1]
CE9 (2): EKN58_015790 [QBH64226.1]; EKN58_002605 (NagA) [QBH61809.1]
CE11 (1): EKN58_018525 [QBH64722.1]
CEnc (1): EKN58_012950 (ChbG) [QBH63701.1]
AA10+CBM73 (1): EKN58_019770 (GbpA) [QBH64948.1]
CBM34+GH13 (1): EKN58_017570 (MalZ) [QBH64548.1]
CBM48+GH13 (3): EKN58_021075 (GlgX) [QBH65188.1]; EKN58_010990 (TreZ) [QBH63337.1]; EKN58_011000 (GlgX) [QBH63339.1]
CBM50 (4): EKN58_008985 (MepM) [QBH62980.1]; EKN58_003550 (LysM) [QBH61986.1]; EKN58_004190 [QBH62101.1]; EKN58_004805 (NlpD) [QBH62216.1]
CBMnc+GH13 (1): EKN58_021080 (GlgB) [QBH65189.1]